L-leucine biosynthesis in Streptococcus pneumoniae D39

Class: Amino-acid biosynthesis. Proteins placed by automatic annotation (unreviewed entries).

Sub-pathway: L-leucine from 3-methyl-2-oxobutanoate
Step 2 of 4: 3-isopropylmalate dehydratase (EC 4.2.1.33). Genes: SPD_1113 (A0A0H2ZLX2)
  (2R,3S)-3-isopropylmalate = (2S)-2-isopropylmalate [RHEA:32287]
Step 3 of 4: 3-isopropylmalate dehydrogenase (EC 1.1.1.85). Genes: leuB (SPD_1115, A0A0H2ZQY3)
  (2R,3S)-3-isopropylmalate + NAD(+) = 4-methyl-2-oxopentanoate + CO2 + NADH [RHEA:32271]
Step 4 of 4: branched-chain-amino-acid transaminase (EC 2.6.1.42). Genes: ilvE (SPD_0749, A0A0H2ZNB6)
  L-isoleucine + 2-oxoglutarate = (S)-3-methyl-2-oxopentanoate + L-glutamate [RHEA:24801]
  L-leucine + 2-oxoglutarate = 4-methyl-2-oxopentanoate + L-glutamate [RHEA:18321]
  L-valine + 2-oxoglutarate = 3-methyl-2-oxobutanoate + L-glutamate [RHEA:24813]
